CDH1
Organism: Gallus gallus
Protein name: Cadherin-1

Ligands in cell-cell communication lists:
- CDH1 (Cadherin-1): listed by ConnectomeDB2025; inferred from the human pair; PMID 17392517
- LOC769174: listed by ConnectomeDB2025; inferred from the human pair; PMID 16461340, 19855082